One carbon pool by folate - Candidatus Moanibacter tarae
KEGG pathway mtar00670
Organism: Candidatus Moanibacter tarae (Prokaryotes > Bacteria > Verrucomicrobiota > Moanibacter)
Genes are placed on KEGG's reference pathway by orthology. The organism may not use every step.
Class: Metabolism > Metabolism of cofactors and vitamins

C1-unit interconversion, prokaryotes (module M00140, complete in this genome):
(1) Tetrahydrofolate <=> 5,10-Methylenetetrahydrofolate. 5,10-Methylenetetrahydrofolate + Glycine + H2O <=> Tetrahydrofolate + L-Serine (R00945, EC 2.1.2.1). Catalysed by glycine hydroxymethyltransferase: DF168_00313, gcvT (DF168_02094).
(2) 5,10-Methylenetetrahydrofolate <=> 5,10-Methenyltetrahydrofolate. 5,10-Methylenetetrahydrofolate + NADP+ <=> 5,10-Methenyltetrahydrofolate + NADPH (R01220, EC 1.5.1.5). Catalysed by methylenetetrahydrofolate dehydrogenase (NADP+) / methenyltetrahydrofolate cyclohydrolase: folD (DF168_01472).
(3) 5,10-Methenyltetrahydrofolate <=> 10-Formyltetrahydrofolate. 5,10-Methenyltetrahydrofolate + H2O <=> 10-Formyltetrahydrofolate + H+ (R01655, EC 3.5.4.9). Catalysed by methylenetetrahydrofolate dehydrogenase (NADP+) / methenyltetrahydrofolate cyclohydrolase: folD.
(4) 10-Formyltetrahydrofolate <=> Tetrahydrofolate. Tetrahydrofolate + Formate + ATP <=> ADP + Orthophosphate + 10-Formyltetrahydrofolate (R00943, EC 6.3.4.3). Catalysed by formate--tetrahydrofolate ligase: fhs (DF168_02095).

Further reactions:
5-Methyltetrahydrofolate <=> Tetrahydrofolate. 5-Methyltetrahydrofolate + L-Homocysteine <=> Tetrahydrofolate + L-Methionine (R00946, EC 2.1.1.13). Catalysed by 5-methyltetrahydrofolate--homocysteine methyltransferase: yitJ_1 (DF168_00488), acsE (DF168_00927).
5,10-Methylenetetrahydrofolate <=> Dihydrofolate. dUMP + 5,10-Methylenetetrahydrofolate <=> Dihydrofolate + dTMP (R02101, EC 2.1.1.45). Catalysed by thymidylate synthase: thyA2 (DF168_02241).
Dihydrofolate <=> Tetrahydrofolate. Tetrahydrofolate + NAD+ <=> Dihydrofolate + NADH + H+ (R00936, EC 1.5.1.3). Catalysed by dihydrofolate reductase: dfrA (DF168_02242).
Dihydrofolate <=> Tetrahydrofolate. Tetrahydrofolate + NADP+ <=> Dihydrofolate + NADPH + H+ (R00939, EC 1.5.1.3). Catalysed by dihydrofolate reductase: dfrA.
5,10-Methylenetetrahydrofolate => 5-Methyltetrahydrofolate. 5-Methyltetrahydrofolate + NAD+ <=> 5,10-Methylenetetrahydrofolate + NADH + H+ (R07168, EC 1.5.1.54). Catalysed by methylenetetrahydrofolate reductase (NADH): yitJ_2 (DF168_00926).
5,10-Methenyltetrahydrofolate => Tetrahydrofolate. 5'-Phosphoribosylglycinamide + 5,10-Methenyltetrahydrofolate + H2O <=> 5'-Phosphoribosyl-N-formylglycinamide + Tetrahydrofolate (R04326, EC 2.1.2.2). Catalysed by phosphoribosylglycinamide formyltransferase 1: purN (DF168_01661).
10-Formyltetrahydrofolate => Tetrahydrofolate. L-Methionyl-tRNA + 10-Formyltetrahydrofolate <=> Tetrahydrofolate + N-Formylmethionyl-tRNA (R03940, EC 2.1.2.9). Catalysed by methionyl-tRNA formyltransferase: fmt (DF168_00886).
10-Formyltetrahydrofolate <=> Tetrahydrofolate. 10-Formyltetrahydrofolate + 5'-Phosphoribosylglycinamide <=> Tetrahydrofolate + 5'-Phosphoribosyl-N-formylglycinamide (R04325, EC 2.1.2.2). Catalysed by phosphoribosylglycinamide formyltransferase 1: purN.
10-Formyltetrahydrofolate <=> Tetrahydrofolate. 10-Formyltetrahydrofolate + 1-(5'-Phosphoribosyl)-5-amino-4-imidazolecarboxamide <=> Tetrahydrofolate + 1-(5'-Phosphoribosyl)-5-formamido-4-imidazolecarboxamide (R04560, EC 2.1.2.3). Catalysed by phosphoribosylaminoimidazolecarboxamide formyltransferase / IMP cyclohydrolase: purH (DF168_01514).
Folate => Tetrahydrofolate. Tetrahydrofolate + 2 NAD+ <=> Folate + 2 NADH + 2 H+ (R00937, EC 1.5.1.3). Catalysed by dihydrofolate reductase: dfrA.
Folate => Tetrahydrofolate. Tetrahydrofolate + 2 NADP+ <=> Folate + 2 NADPH + 2 H+ (R00940, EC 1.5.1.3). Catalysed by dihydrofolate reductase: dfrA.
Folate <=> Dihydrofolate. Dihydrofolate + NAD+ <=> Folate + NADH + H+ (R02235, EC 1.5.1.3). Catalysed by dihydrofolate reductase: dfrA.
Folate <=> Dihydrofolate. Dihydrofolate + NADP+ <=> Folate + NADPH + H+ (R02236, EC 1.5.1.3). Catalysed by dihydrofolate reductase: dfrA.

Modules complete in this genome:
C1-unit interconversion, prokaryotes (M00140)
